GMP biosynthesis in Nadsonia fulvescens var. elongata DSM 6958

Class: Purine metabolism. Proteins placed by automatic annotation (unreviewed entries).

Sub-pathway: GMP from XMP (L-Gln route)
Step 1 of 1: GMP synthase (glutamine-hydrolyzing) (EC 6.3.5.2). Genes: NADFUDRAFT_45803 (A0A1E3PMY3)
  XMP + L-glutamine + ATP + H2O = GMP + L-glutamate + AMP + diphosphate + 2 H(+) [RHEA:11680]
